UMP biosynthesis via de novo pathway in Mycobacterium liflandii 128FXT

Class: Pyrimidine metabolism. Proteins placed by automatic annotation (unreviewed entries).

Sub-pathway: (S)-dihydroorotate from bicarbonate
Step 1 of 3: carbamoyl-phosphate synthase (glutamine-hydrolyzing) (EC 6.3.5.5); glutaminase (EC 3.5.1.2). Genes: carA (MULP_02967, L7V899)
  hydrogencarbonate + L-glutamine + 2 ATP + H2O = carbamoyl phosphate + L-glutamate + 2 ADP + phosphate + 2 H(+) [RHEA:18633]
  L-glutamine + H2O = L-glutamate + NH4(+) [RHEA:15889]
Step 1 of 3: carbamoyl-phosphate synthase (glutamine-hydrolyzing) (EC 6.3.5.5); carbamoyl-phosphate synthase (ammonia) (EC 6.3.4.16). Genes: carB (MULP_02966, L7V959)
  hydrogencarbonate + L-glutamine + 2 ATP + H2O = carbamoyl phosphate + L-glutamate + 2 ADP + phosphate + 2 H(+) [RHEA:18633]
  hydrogencarbonate + NH4(+) + 2 ATP = carbamoyl phosphate + 2 ADP + phosphate + 2 H(+) [RHEA:18029]
Step 2 of 3: aspartate carbamoyltransferase (EC 2.1.3.2). Genes: pyrB (MULP_02970, L7V4H4)
  carbamoyl phosphate + L-aspartate = N-carbamoyl-L-aspartate + phosphate + H(+) [RHEA:20013]
Step 3 of 3: dihydroorotase (EC 3.5.2.3). Genes: pyrC (MULP_02969, L7V806)
  (S)-dihydroorotate + H2O = N-carbamoyl-L-aspartate + H(+) [RHEA:24296]

Sub-pathway: orotate from (S)-dihydroorotate (quinone route)
Step 1 of 1: dihydroorotate dehydrogenase (quinone) (EC 1.3.5.2). Genes: pyrD (MULP_03383, L7V5K3)
  (S)-dihydroorotate + a quinone = orotate + a quinol [RHEA:30187]

Sub-pathway: UMP from orotate
Step 1 of 2: orotate phosphoribosyltransferase (EC 2.4.2.10). Genes: pyrE (MULP_00640, L7V2H9)
  orotidine 5'-phosphate + diphosphate = orotate + 5-phospho-alpha-D-ribose 1-diphosphate [RHEA:10380]
Step 2 of 2: orotidine-5'-phosphate decarboxylase (EC 4.1.1.23). Genes: pyrF (MULP_02965, L7V4G9)
  orotidine 5'-phosphate + H(+) = UMP + CO2 [RHEA:11596]
